# Pinene, camphor and geraniol degradation - Bacillus tequilensis
KEGG pathway bteq00907
Organism: Bacillus tequilensis (Prokaryotes > Bacteria > Bacilli > Bacillus)
Projected from a reference pathway through KEGG orthologs, so not all of it need apply to this organism.
Only part of this genome's gene assignments is listed here.
Class: Metabolism > Metabolism of terpenoids and polyketides

Reactions
3-Hydroxy-3-(4-methylpent-3-en-1-yl)glutaryl-CoA => 7-Methyl-3-oxo-6-octenoyl-CoA. 3-Hydroxy-3-(4-methylpent-3-en-1-yl)glutaryl-CoA <=> 7-Methyl-3-oxo-6-octenoyl-CoA + Acetate (R08090, EC 4.1.3.4). Catalysed by hydroxymethylglutaryl-CoA lyase: G4P54_10425.
7-Methyl-3-oxo-6-octenoyl-CoA => 5-Methylhex-4-enoyl-CoA. 7-Methyl-3-oxo-6-octenoyl-CoA + CoA <=> 5-Methylhex-4-enoyl-CoA + Acetyl-CoA (R08091, EC 2.3.1.16). Catalysed by acetyl-CoA acyltransferase: G4P54_16820.
5-Methyl-3-oxo-4-hexenoyl-CoA => 3-Methylcrotonyl-CoA. 5-Methyl-3-oxo-4-hexenoyl-CoA + CoA <=> 3-Methylcrotonyl-CoA + Acetyl-CoA (R08095, EC 2.3.1.16). Catalysed by acetyl-CoA acyltransferase: G4P54_16820.
